AGORA2 Porphyromonas asaccharolytica PR426713P I: Thiamine metabolism
Organism: Porphyromonas asaccharolytica PR426713P I
10 reactions and 11 genes.
Reactions are grouped by the subsystem they have in other AGORA2 strains.

reaction | equation | compartment | EC | gene rule | PMID
4-amino-5-hydroxymethyl-2-methylpyrimidine synthetase | 5-amino-1-(5-phospho-D-ribosyl)imidazole + Water → 4-Amino-5-hydroxymethyl-2-methylpyrimidine + glycolaldehyde + 0.5 O2 + hydrogenphosphate | cytoplasm | - | HMPREF9294_RS08640 | -
4-amino-2-methyl-5-phosphomethylpyrimidine synthetase | 5-amino-1-(5-phospho-D-ribosyl)imidazole + Water + Nicotinamide adenine dinucleotide → 4-Amino-2-methyl-5-phosphomethylpyrimidine + 2 Formate + 3 proton + Nicotinamide adenine dinucleotide - reduced | cytoplasm | - | - | -
phosphomethylpyrimidine kinase | 4-Amino-2-methyl-5-phosphomethylpyrimidine + ATP → 2-Methyl-4-amino-5-hydroxymethylpyrimidine diphosphate + ADP | cytoplasm | 2.7.4.7 | 910312.3.1644_5_18.peg | -
Thiamine-phosphate diphosphorylase | 2-Methyl-4-amino-5-hydroxymethylpyrimidine diphosphate + 4-Methyl-5-[2-(phosphonooxy)ethyl]-1,3-thiazole-2-carboxylate + 2 proton ⇌ Carbon dioxide + Diphosphate + Thiamin monophosphate | cytoplasm | - | 910312.3.1644_5_18.peg | -
thiamine-phosphate kinase | ATP + Thiamin monophosphate → ADP + Thiamine diphosphate | cytoplasm | 2.7.4.16 | HMPREF9294_RS03745 | -
4-amino-2-methyl-5-phosphomethylpyrimidine synthetase | 5-amino-1-(5-phospho-D-ribosyl)imidazole + S-Adenosyl-L-methionine → 4-Amino-2-methyl-5-phosphomethylpyrimidine + carbon monoxide + 5-Deoxyadenosine + Formate + 2 proton + L-methionine | cytoplasm | - | 910312.3.1643_16.peg | -
Thiazole synthase | 1-deoxy-D-xylulose 5-phosphate + Iminoglycine + Thiocarboxy-[ThiS protein] ⇌ 2-[(2R,5Z)-2-Carboxy-4-methylthiazol-5(2H)-ylidene]ethyl phosphate + 2 Water + proton + [ThiS protein] | cytoplasm | - | 910312.3.1645.peg | -
thiazole phosphate synthesis | ATP + L-cysteine + 1-deoxy-D-xylulose 5-phosphate + L-tyrosine → 4-Hydroxy-benzyl alcohol + 4-Methyl-5-(2-phosphoethyl)-thiazole + L-alanine + AMP + Carbon dioxide + Water + proton + Diphosphate | cytoplasm | - | (HMPREF9294_RS00190 or HMPREF9294_RS08660) and unknown gene and WP_004330873.1 and unknown gene and HMPREF9294_RS08650 and unknown gene | -
thiamine kinase | ATP + Thiamin → ADP + proton + Thiamin monophosphate | cytoplasm | 2.7.1.89 | - | -
thiaminase | Water + Thiamin → 4-Amino-5-hydroxymethyl-2-methylpyrimidine + 4-Methyl-5-(2-hydroxyethyl)-thiazole + proton | cytoplasm | 3.5.99.2 | WP_004331041.1 or HMPREF9294_RS03920 | -